Organism: Thermaerobacillus caldiproteolyticus. Proteins placed by automatic annotation (unreviewed entries).

Sub-pathway: D-ribose 5-phosphate from beta-D-ribopyranose
Step 1 of 2: D-ribose pyranase (EC 5.4.99.62). Genes: rbsD (HNR31_001288, A0A7V9Z5N1)
  beta-D-ribopyranose = beta-D-ribofuranose [RHEA:25432]
Step 2 of 2: ribokinase (EC 2.7.1.15). Genes: rbsK (HNR31_001287, A0A7V9Z5N0)
  D-ribose + ATP = D-ribose 5-phosphate + ADP + H(+) [RHEA:13697]

Pathway: D-ribose degradation (carbohydrate metabolism) in Thermaerobacillus caldiproteolyticus.
